EMBL GEMs Arthrobacter luteolus NBRC 107841: Amino acids and related molecules
Organism: Arthrobacter luteolus NBRC 107841
5 reactions and 3 genes.
The model file names no subsystems; reactions are grouped by the subsystem or pathway that their identifiers have in BiGG, VMH, KEGG or MetaCyc, so a group may be only a fragment of its pathway.

1. Acetylornithine deacetylase, EC 3.5.1.14, 3.5.1.16
   N2-Acetyl-L-ornithine + H2O → Acetate + L Ornithine  (cytosol)
   Genes: WP_066297832.1

2. Ornithine transacetylase, EC 2.3.1.35
   N2-Acetyl-L-ornithine + L-Glutamate ⇌ N-Acetyl-L-glutamate + L Ornithine  (cytosol)

3. Imidazolonepropionase, EC 3.5.2, 3.5.2.7
   H2O + 4-Imidazolone-5-propanoate → N-Formimidoyl-L-glutamate  (cytosol)
   Genes: WP_066300248.1

4. L methionine S oxide reductase  trdrd, EC 1.8.4.13, 1.8.4.14
   Reduced thioredoxin + L Methionine S oxide → H2O + L-Methionine + Oxidized thioredoxin  (cytosol)
   Genes: WP_066302986.1

5. L methionine S oxide reductase  H2O2
   Hydrogen peroxide + L-Methionine → H2O + L Methionine S oxide  (cytosol)
   Genes: WP_066302986.1